Organism: Eragrostis curvula
Source: MapMan bin assignment (PLAZA 5.0)

Genes assigned to this bin (1):
- EJB05_07524

MapMan bin: Protein biosynthesis > organelle machinery > plastidial ribosome > large ribosomal subunit proteome > component psRPL15
Identifier: 17.7.2.1.13
Parent bin: Protein biosynthesis > organelle machinery > plastidial ribosome > large ribosomal subunit proteome
